DTTP biosynthesis in Thermasporomyces composti

Class: Pyrimidine metabolism. Proteins placed by automatic annotation (unreviewed entries).

Member: thymidylate synthase (FAD) (EC 2.1.1.148). Genes: thyX (DFJ64_0506, A0A3D9V7X5)
  dUMP + (6R)-5,10-methylene-5,6,7,8-tetrahydrofolate + NADPH + H(+) = dTMP + (6S)-5,6,7,8-tetrahydrofolate + NADP(+) [RHEA:29043]
